Organism: Capsicum annuum
Source: MapMan bin assignment (PLAZA 5.0)

Genes assigned to this bin (1):
- CAN.G355.1

MapMan bin: RNA processing > RNA modification > tRNA methylation > TRM7-TRM732/TRM734 tRNA cytidine/guanosine-methyltransferase complex > component TRM7
Identifier: 16.5.7.2.1
Parent bin: RNA processing > RNA modification > tRNA methylation > TRM7-TRM732/TRM734 tRNA cytidine/guanosine-methyltransferase complex
